A KEGG organism pathway
Organism: Pimelobacter simplex (Prokaryotes > Bacteria > Actinomycetota > Pimelobacter)
Projected from a reference pathway through KEGG orthologs, so not all of it need apply to this organism.

Reaction sequence 1:
1. Cob(II)yrinate a,c diamide => Adenosyl cobyrinate a,c diamide. 2 ATP + 2 Cob(II)yrinate a,c diamide + [Reduced NADPH---hemoprotein reductase] <=> 2 Triphosphate + 2 Adenosyl cobyrinate a,c diamide + [Oxidized NADPH---hemoprotein reductase] (R12184, EC 2.5.1.17). Catalysed by cob(I)alamin adenosyltransferase: KR76_10525; cob(I)alamin adenosyltransferase: KR76_17075.
2. Adenosyl cobyrinate a,c diamide => Adenosyl cobyrinate hexaamide. Adenosyl cobyrinate a,c diamide + 4 L-Glutamine + 4 ATP + 4 H2O <=> Adenosyl cobyrinate hexaamide + 4 L-Glutamate + 4 Orthophosphate + 4 ADP (R05225, EC 6.3.5.10). Catalysed by adenosylcobyric acid synthase: KR76_17135.
3. Adenosyl cobyrinate hexaamide => Adenosyl cobinamide. ATP + Adenosyl cobyrinate hexaamide + (R)-1-Aminopropan-2-ol <=> ADP + Orthophosphate + Adenosyl cobinamide (R07302, EC 6.3.1.10). Catalysed by adenosylcobinamide-phosphate synthase: KR76_17110.
4. Adenosyl cobinamide => Adenosyl cobinamide phosphate. Adenosyl cobinamide + ATP <=> Adenosyl cobinamide phosphate + ADP (R05221, EC 2.7.1.156). Catalysed by adenosylcobinamide kinase / adenosylcobinamide-phosphate guanylyltransferase: KR76_17005. Alternatively: Adenosyl cobinamide + GTP <=> Adenosyl cobinamide phosphate + GDP (R06558, EC 2.7.1.156). Catalysed by adenosylcobinamide kinase / adenosylcobinamide-phosphate guanylyltransferase: KR76_17005.
* Alternative to steps 3-4: Adenosyl cobyrinate hexaamide => Adenosyl cobinamide phosphate. Adenosyl cobyrinate hexaamide + D-1-Aminopropan-2-ol O-phosphate + ATP <=> Adenosyl cobinamide phosphate + ADP + Orthophosphate (R06529, EC 6.3.1.10). Catalysed by adenosylcobinamide-phosphate synthase: KR76_17110.
5. Adenosyl cobinamide phosphate => Adenosine-GDP-cobinamide. Adenosyl cobinamide phosphate + GTP <=> Adenosine-GDP-cobinamide + Diphosphate (R05222, EC 2.7.7.62). Catalysed by adenosylcobinamide kinase / adenosylcobinamide-phosphate guanylyltransferase: KR76_17005.
6. New starting compound: Dimethylbenzimidazole => N1-(5-Phospho-alpha-D-ribosyl)-5,6-dimethylbenzimidazole. Nicotinate D-ribonucleotide + Dimethylbenzimidazole <=> Nicotinate + N1-(5-Phospho-alpha-D-ribosyl)-5,6-dimethylbenzimidazole + H+ (R04148, EC 2.4.2.21). Catalysed by nicotinate-nucleotide--dimethylbenzimidazole phosphoribosyltransferase: KR76_16995.
7. N1-(5-Phospho-alpha-D-ribosyl)-5,6-dimethylbenzimidazole => alpha-Ribazole. N1-(5-Phospho-alpha-D-ribosyl)-5,6-dimethylbenzimidazole + H2O <=> alpha-Ribazole + Orthophosphate (R04594, EC 3.1.3.73). Catalysed by ribonuclease H / adenosylcobalamin/alpha-ribazole phosphatase: KR76_17025.
8. Adenosine-GDP-cobinamide + alpha-Ribazole => Cobamide coenzyme. Cobamide coenzyme + GMP <=> Adenosine-GDP-cobinamide + alpha-Ribazole (R05223, EC 2.7.8.26). Catalysed by adenosylcobinamide-GDP ribazoletransferase: KR76_17000.

Reaction sequence 2:
1. L-Glutamyl-tRNA(Glu) => (S)-4-Amino-5-oxopentanoate. L-Glutamyl-tRNA(Glu) + NADPH + H+ <=> (S)-4-Amino-5-oxopentanoate + tRNA(Glu) + NADP+ (R04109, EC 1.2.1.70). Catalysed by glutamyl-tRNA reductase: KR76_03660.
2. (S)-4-Amino-5-oxopentanoate => 5-Aminolevulinate. 5-Aminolevulinate <=> (S)-4-Amino-5-oxopentanoate (R02272, EC 5.4.3.8). Catalysed by glutamate-1-semialdehyde 2,1-aminomutase: KR76_00730, KR76_03695.
3. 5-Aminolevulinate => Porphobilinogen. 2 5-Aminolevulinate <=> Porphobilinogen + 2 H2O (R00036, EC 4.2.1.24). Catalysed by porphobilinogen synthase: KR76_03685.
4. Porphobilinogen => Hydroxymethylbilane. 4 Porphobilinogen + H2O <=> Hydroxymethylbilane + 4 Ammonia (R00084, EC 2.5.1.61). Catalysed by hydroxymethylbilane synthase: KR76_03665.
5. Hydroxymethylbilane => Uroporphyrinogen III. Hydroxymethylbilane <=> Uroporphyrinogen III + H2O (R03165, EC 4.2.1.75). Catalysed by uroporphyrinogen-III synthase: KR76_01530; uroporphyrinogen III methyltransferase / synthase: KR76_03670.
6. Uroporphyrinogen III => Coproporphyrinogen III. Uroporphyrinogen III <=> Coproporphyrinogen III + 4 CO2 (R03197, EC 4.1.1.37). Catalysed by uroporphyrinogen decarboxylase: KR76_21760.
7. Coproporphyrinogen III => Coproporphyrin III. Coproporphyrinogen III + 3 Oxygen <=> Coproporphyrin III + 3 Hydrogen peroxide (R04178, EC 1.3.3.15). Catalysed by protoporphyrinogen/coproporphyrinogen III oxidase: KR76_21700.
8. Coproporphyrin III => Fe-coproporphyrin III. Fe-coproporphyrin III + 2 H+ <=> Coproporphyrin III + Fe2+ (R11329, EC 4.99.1.9). Catalysed by protoporphyrin/coproporphyrin ferrochelatase: KR76_11860.
9. Fe-coproporphyrin III => Heme. Fe-coproporphyrin III + 2 Hydrogen peroxide <=> Heme + 2 CO2 + 4 H2O (R11522, EC 1.3.98.5). Catalysed by hydrogen peroxide-dependent heme synthase: KR76_21680.

Reaction sequence 3:
1. L-Glutamyl-tRNA(Glu) => (S)-4-Amino-5-oxopentanoate. Reaction R04109 (KR76_03660), as in step 1 of reaction sequence 2.
2. (S)-4-Amino-5-oxopentanoate => 5-Aminolevulinate. Reaction R02272 (KR76_00730, KR76_03695), as in step 2 of reaction sequence 2.
3. 5-Aminolevulinate => Porphobilinogen. Reaction R00036 (KR76_03685), as in step 3 of reaction sequence 2.
4. Porphobilinogen => Hydroxymethylbilane. Reaction R00084 (KR76_03665), as in step 4 of reaction sequence 2.
5. Hydroxymethylbilane => Uroporphyrinogen III. Reaction R03165 (KR76_01530, KR76_03670), as in step 5 of reaction sequence 2.
6. Uroporphyrinogen III => Precorrin 2. 2 S-Adenosyl-L-methionine + Uroporphyrinogen III <=> 2 S-Adenosyl-L-homocysteine + Precorrin 2 (R03194, EC 2.1.1.107). Catalysed by uroporphyrin-III C-methyltransferase / precorrin-2 dehydrogenase / sirohydrochlorin ferrochelatase: KR76_12990; uroporphyrinogen III methyltransferase / synthase: KR76_03670.
7. Precorrin 2 => Sirohydrochlorin. Precorrin 2 + NAD+ <=> Sirohydrochlorin + NADH + H+ (R03947, EC 1.3.1.76). Catalysed by uroporphyrin-III C-methyltransferase / precorrin-2 dehydrogenase / sirohydrochlorin ferrochelatase: KR76_12990.
8. Sirohydrochlorin => Siroheme. Siroheme + 2 H+ <=> Fe2+ + Sirohydrochlorin (R02864, EC 4.99.1.4). Catalysed by uroporphyrin-III C-methyltransferase / precorrin-2 dehydrogenase / sirohydrochlorin ferrochelatase: KR76_12990.

Reaction sequence 4:
1. Uroporphyrinogen III => Precorrin 2. Reaction R03194 (KR76_12990, KR76_03670), as in step 6 of reaction sequence 3.
2. Precorrin 2 => Precorrin 3A. S-Adenosyl-L-methionine + Precorrin 2 <=> S-Adenosyl-L-homocysteine + Precorrin 3A + H+ (R03948, EC 2.1.1.130). Catalysed by precorrin-2 C20-methyltransferase / precorrin-3B C17-methyltransferase: KR76_17050.
3. Precorrin 3A => Precorrin 3B. Precorrin 3A + Oxygen + NADH + H+ <=> Precorrin 3B + NAD+ + H2O (R05217, EC 1.14.13.83). Catalysed by precorrin-3B synthase: KR76_17040.
4. Precorrin 3B => Precorrin 4. S-Adenosyl-L-methionine + Precorrin 3B <=> S-Adenosyl-L-homocysteine + Precorrin 4 (R05180, EC 2.1.1.131). Catalysed by precorrin-2 C20-methyltransferase / precorrin-3B C17-methyltransferase: KR76_17050.
5. Precorrin 4 => Precorrin 5. S-Adenosyl-L-methionine + Precorrin 4 <=> S-Adenosyl-L-homocysteine + Precorrin 5 (R05181, EC 2.1.1.133). Catalysed by precorrin-4/cobalt-precorrin-4 C11-methyltransferase: KR76_17060.
6. Precorrin 5 => Precorrin 6X. Precorrin 6X + Acetate + S-Adenosyl-L-homocysteine <=> Precorrin 5 + S-Adenosyl-L-methionine + H2O (R05219, EC 2.1.1.152). Catalysed by precorrin-6A synthase: KR76_17145.
7. Precorrin 6X => Precorrin 6Y. Precorrin 6Y + NADP+ <=> Precorrin 6X + NADPH + H+ (R05150, EC 1.3.1.54). Catalysed by precorrin-6A/cobalt-precorrin-6A reductase: KR76_17130.
8. Precorrin 6Y => Precorrin 8X. 2 S-Adenosyl-L-methionine + Precorrin 6Y <=> 2 S-Adenosyl-L-homocysteine + Precorrin 8X + CO2 (R05149, EC 2.1.1.132). Catalysed by precorrin-6B C5,15-methyltransferase / cobalt-precorrin-6B C5,C15-methyltransferase: KR76_17055.
9. Precorrin 8X <=> Hydrogenobyrinate (R05177, EC 5.4.99.61). Catalysed by precorrin-8X/cobalt-precorrin-8 methylmutase: KR76_17045.
10. Hydrogenobyrinate => Hydrogenobyrinate a,c diamide. Hydrogenobyrinate + 2 L-Glutamine + 2 ATP + 2 H2O <=> Hydrogenobyrinate a,c diamide + 2 Orthophosphate + 2 L-Glutamate + 2 ADP (R05224, EC 6.3.5.9). Catalysed by cobyrinic acid a,c-diamide synthase: KR76_17080.
11. Hydrogenobyrinate a,c diamide => Cob(II)yrinate a,c diamide. Hydrogenobyrinate a,c diamide + Cobalt ion + ATP + H2O <=> Cob(II)yrinate a,c diamide + Orthophosphate + ADP + H+ (R05227, EC 6.6.1.2). Catalysed by cobaltochelatase CobN: KR76_17150.

Reaction sequence 5 (genes listed for only part of it):
1. L-Glutamate => L-Glutamyl-tRNA(Glu). tRNA(Glu) + L-Glutamate + ATP <=> L-Glutamyl-tRNA(Glu) + Diphosphate + AMP (R05578, EC 6.1.1.17). Catalysed by glutamyl-tRNA synthetase: KR76_18510.
2. L-Glutamyl-tRNA(Glu) => (S)-4-Amino-5-oxopentanoate. Reaction R04109 (KR76_03660), as in step 1 of reaction sequence 2.
3. (S)-4-Amino-5-oxopentanoate => 5-Aminolevulinate. Reaction R02272 (KR76_00730, KR76_03695), as in step 2 of reaction sequence 2.
4. 5-Aminolevulinate => Porphobilinogen. Reaction R00036 (KR76_03685), as in step 3 of reaction sequence 2.
5. Porphobilinogen => Hydroxymethylbilane. Reaction R00084 (KR76_03665), as in step 4 of reaction sequence 2.
6. Hydroxymethylbilane => Uroporphyrinogen III. Reaction R03165 (KR76_01530, KR76_03670), as in step 5 of reaction sequence 2.
7. Uroporphyrinogen III => Coproporphyrinogen III. Reaction R03197 (KR76_21760), as in step 6 of reaction sequence 2.
8. Coproporphyrinogen III => Protoporphyrinogen IX. Reaction R03220 or R06895. No gene is listed for this step.
9. Protoporphyrinogen IX => Protoporphyrin. Protoporphyrinogen IX + 3 Oxygen <=> Protoporphyrin + 3 Hydrogen peroxide (R03222, EC 1.3.3.4). Catalysed by protoporphyrinogen/coproporphyrinogen III oxidase: KR76_21700.
10. Protoporphyrin => Heme. Protoporphyrin + Fe2+ <=> Heme + 2 H+ (R00310, EC 4.98.1.1). Catalysed by protoporphyrin/coproporphyrin ferrochelatase: KR76_11860.

Further reactions:
* Cobalt-sirohydrochlorin => Cobalt-factor III. Cobalt-sirohydrochlorin + S-Adenosyl-L-methionine <=> Cobalt-factor III + S-Adenosyl-L-homocysteine (R05808, EC 2.1.1.151). Catalysed by precorrin-2 C20-methyltransferase / precorrin-3B C17-methyltransferase: KR76_17050.
* Cobalt-precorrin 4 => Cobalt-precorrin 5A. Cobalt-precorrin 4 + S-Adenosyl-L-methionine <=> Cobalt-precorrin 5A + S-Adenosyl-L-homocysteine (R05810, EC 2.1.1.271). Catalysed by precorrin-4/cobalt-precorrin-4 C11-methyltransferase: KR76_17060.
* Cobalt-precorrin 6 => Cobalt-dihydro-precorrin 6. Cobalt-precorrin 6 + NADH + H+ <=> Cobalt-dihydro-precorrin 6 + NAD+ (R05812, EC 1.3.1.106). Catalysed by precorrin-6A/cobalt-precorrin-6A reductase: KR76_17130.
* Cobalt-dihydro-precorrin 6 => Cobalt-precorrin 7. Cobalt-dihydro-precorrin 6 + S-Adenosyl-L-methionine <=> Cobalt-precorrin 7 + S-Adenosyl-L-homocysteine + CO2 (R07774, EC 2.1.1.196). Catalysed by precorrin-6B C5,15-methyltransferase / cobalt-precorrin-6B C5,C15-methyltransferase: KR76_17055.
* Cobalt-precorrin 7 => Cobalt-precorrin 8. Cobalt-precorrin 7 + S-Adenosyl-L-methionine <=> Cobalt-precorrin 8 + S-Adenosyl-L-homocysteine (R07775, EC 2.1.1.289). Catalysed by precorrin-6B C5,15-methyltransferase / cobalt-precorrin-6B C5,C15-methyltransferase: KR76_17055.
* Cobalt-precorrin 8 <=> Cobyrinate (R05814, EC 5.4.99.60). Catalysed by precorrin-8X/cobalt-precorrin-8 methylmutase: KR76_17045.
* Cobyrinate => Cob(II)yrinate a,c diamide. Cobyrinate + 2 L-Glutamine + 2 ATP + 2 H2O <=> Cob(II)yrinate a,c diamide + 2 L-Glutamate + 2 ADP + 2 Orthophosphate (R05815, EC 6.3.5.11). Catalysed by cobyrinic acid a,c-diamide synthase: KR76_17080.
* Cob(I)yrinate a,c diamide => Adenosyl cobyrinate a,c diamide. Cob(I)yrinate a,c diamide + ATP <=> Adenosyl cobyrinate a,c diamide + Triphosphate (R05220, EC 2.5.1.17). Catalysed by cob(I)alamin adenosyltransferase: KR76_10525; cob(I)alamin adenosyltransferase: KR76_17075.
* Uroporphyrinogen I => Coproporphyrinogen I. Uroporphyrinogen I <=> Coproporphyrinogen I + 4 CO2 (R04972, EC 4.1.1.37). Catalysed by uroporphyrinogen decarboxylase: KR76_21760.
* Protoporphyrin => Magnesium protoporphyrin. ATP + Protoporphyrin + Magnesium cation + H2O <=> ADP + Orthophosphate + Magnesium protoporphyrin + 2 H+ (R03877, EC 6.6.1.1). Catalysed by magnesium chelatase subunit D: KR76_17065; magnesium chelatase subunit I: KR76_20725.
* Fe2+ => Fe3+. Oxygen + 4 Fe2+ + 4 H+ <=> 4 Fe3+ + 2 H2O (R00078, EC 1.16.3.1). Catalysed by bacterioferritin B: KR76_10570.
* Biliverdin => Bilirubin. Bilirubin + Oxidised coenzyme F420-(gamma-Glu)n <=> Biliverdin + Reduced coenzyme F420-(gamma-Glu)n (R12481, EC 1.3.98.-). Catalysed by F420H(2)-dependent biliverdin reductase: KR76_01425.
* Heme => Heme O. Heme + H2O + trans,trans-Farnesyl diphosphate <=> Heme O + Diphosphate (R07411, EC 2.5.1.141). Catalysed by heme o synthase: KR76_14000.
* Heme O => Heme A. Heme O + H2O + 2 Acceptor <=> Heme A + 2 Reduced acceptor (R07412, EC 1.17.99.9). Catalysed by heme a synthase: KR76_13995.
* Heme => Biliverdin + Fe2+. Heme + 6 Reduced ferredoxin + 3 Oxygen + 6 H+ <=> Biliverdin + Fe2+ + CO + 6 Oxidized ferredoxin + 3 H2O (R11579, EC 1.14.15.20). Catalysed by heme oxygenase (biliverdin-producing, ferredoxin): KR76_20475.
* Cob(I)alamin => Cobamide coenzyme. ATP + Cob(I)alamin <=> Triphosphate + Cobamide coenzyme (R01492, EC 2.5.1.17). Catalysed by cob(I)alamin adenosyltransferase: KR76_10525; cob(I)alamin adenosyltransferase: KR76_17075.
* Cobinamide => Adenosyl cobinamide. ATP + Cobinamide <=> Triphosphate + Adenosyl cobinamide (R07268, EC 2.5.1.17). Catalysed by cob(I)alamin adenosyltransferase: KR76_10525; cob(I)alamin adenosyltransferase: KR76_17075.

This pathway is Porphyrin metabolism - Pimelobacter simplex.
KEGG pathway psim00860
Class: Metabolism > Metabolism of cofactors and vitamins

Porphyrins are a group of chemical compounds with the backbone ring structure consisting of four linked pyrrole units. Metal complexes of porphyrins, as well as those of corrinoids with the one-carbon shorter ring structure, play important biological roles. They include iron-containing heme, magnesium-containing chlorophyll, nickel-containing coenzyme F430 and cobalt-containing cobamide (such as vitamin B12 coenzyme) as shown in this map.

Modules complete in this genome:
* Cobalamin biosynthesis, cobyrinate a,c-diamide => cobalamin (M00122)
* Siroheme biosynthesis, glutamyl-tRNA => siroheme (M00846)
* Heme biosynthesis, bacteria, glutamyl-tRNA => coproporphyrin III => heme (M00926)
